MapMan bin: Chromatin organisation > DNA methylation > ROS1-mediated DNA demethylation > methylcytosine-specific DNA glycosylase (ROS1)
Species: Carpinus fangiana
Database: MapMan bin assignment (PLAZA 5.0)
Identifier: 12.5.3.1
Parent bin: Chromatin organisation > DNA methylation > ROS1-mediated DNA demethylation

Genes assigned to this bin (2):
- Cfa010084
- Cfa011221
